Organism: Beggiatoa alba B18LD. Proteins placed by automatic annotation (unreviewed entries).

Sub-pathway: L-homoserine from L-aspartate
Step 1 of 3: aspartate kinase (EC 2.7.2.4). Genes: BegalDRAFT_1490 (I3CFI4)
  L-aspartate + ATP = 4-phospho-L-aspartate + ADP [RHEA:23776]
Step 2 of 3: aspartate-semialdehyde dehydrogenase (EC 1.2.1.11). Genes: asd (BegalDRAFT_3535, I3CL50)
  L-aspartate 4-semialdehyde + phosphate + NADP(+) = 4-phospho-L-aspartate + NADPH + H(+) [RHEA:24284]
Step 3 of 3: homoserine dehydrogenase (EC 1.1.1.3). Genes: BegalDRAFT_2793 (I3CJ35)
  L-homoserine + NAD(+) = L-aspartate 4-semialdehyde + NADH + H(+) [RHEA:15757]

Sub-pathway: O-succinyl-L-homoserine from L-homoserine
Step 1 of 1: homoserine O-succinyltransferase (EC 2.3.1.46). Genes: metXS (BegalDRAFT_1624, I3CFW0)
  L-homoserine + succinyl-CoA = O-succinyl-L-homoserine + CoA [RHEA:22008]

Sub-pathway: L-homocysteine from O-succinyl-L-homoserine
Step 1 of 1. Genes: metZ (BegalDRAFT_1334, I3CF37)
  O-succinyl-L-homoserine + hydrogen sulfide = L-homocysteine + succinate [RHEA:27826]

Sub-pathway: L-methionine from L-homocysteine (MetE route)
Step 1 of 1: 5-methyltetrahydropteroyltriglutamate--homocysteine S-methyltransferase (EC 2.1.1.14). Genes: metE (BegalDRAFT_0900, I3CDW5)
  5-methyltetrahydropteroyltri-L-glutamate + L-homocysteine = tetrahydropteroyltri-L-glutamate + L-methionine [RHEA:21196]

Sub-pathway: L-methionine from L-homocysteine (MetH route)
Step 1 of 1: methionine synthase (EC 2.1.1.13). Genes: BegalDRAFT_0638 (I3CD57)
  (6S)-5-methyl-5,6,7,8-tetrahydrofolate + L-homocysteine = (6S)-5,6,7,8-tetrahydrofolate + L-methionine [RHEA:11172]

Pathway: L-methionine biosynthesis via de novo pathway (amino-acid biosynthesis) in Beggiatoa alba B18LD.
